Organism: Microbacter margulisiae. Proteins placed by automatic annotation (unreviewed entries).

Member: N-acetylmuramic acid 6-phosphate etherase (EC 4.2.1.126). Genes: murQ (FHX64_001627, A0A7W5DRX6)
  N-acetyl-D-muramate 6-phosphate + H2O = N-acetyl-D-glucosamine 6-phosphate + (R)-lactate [RHEA:26410]

Pathway: N-acetylmuramate degradation (amino-sugar metabolism) in Microbacter margulisiae.
